Integrated stress response (ISR) signaling pathway - Sulfitobacter mediterraneus
KEGG pathway smed04156
Organism: Sulfitobacter mediterraneus (Prokaryotes > Bacteria > Alphaproteobacteria > Sulfitobacter)
Derived from the reference map by orthology, which does not show that the pathway is active here.
Class: Cellular Processes > Cell growth and death

[Genes]
  JNX03_00030: tRNA-Met [K14230]
  JNX03_05245: tRNA-Ile [K14230]
  JNX03_11445: tRNA-Met [K14230]
  JNX03_15300: tRNA-Met [K14230]
  dnaK (JNX03_13190): molecular chaperone DnaK [K04043]
  groL (JNX03_09610): chaperonin GroEL [K04077; EC 5.6.1.7]
  JNX03_09745: gamma-glutamylcyclotransferase [K07232; EC 4.3.2.7]
